Organism: Alectura lathami. Proteins placed by automatic annotation (unreviewed entries).

Member: prostaglandin-E synthase (EC 5.3.99.3). Genes: Ptges2 (ALELAT_R00080, A0A7L0W0A1)
  prostaglandin H2 = prostaglandin E2 [RHEA:12893]
  prostaglandin H2 = (12S)-hydroxy-(5Z,8E,10E)-heptadecatrienoate + malonaldehyde [RHEA:48644]
Member. Genes: Ptgs2 (ALELAT_R05546, A0A7L0WTZ5)
  (9Z,12Z)-octadecadienoate + AH2 + O2 = (13S)-hydroxy-(9Z,11E)-octadecadienoate + A + H2O [RHEA:75451]
  (9Z,12Z)-octadecadienoate + AH2 + O2 = (13R)-hydroxy-(9Z,11E)-octadecadienoate + A + H2O [RHEA:75455]
  (9Z,12Z)-octadecadienoate + AH2 + O2 = (9R)-hydroxy-(10E,12Z)-octadecadienoate + A + H2O [RHEA:75447]
  (9Z,12Z)-octadecadienoate + AH2 + O2 = (9S)-hydroxy-(10E,12Z)-octadecadienoate + A + H2O [RHEA:75459]

Pathway: prostaglandin biosynthesis (lipid metabolism) in Alectura lathami.
